RNA processing > organelle machinery > pre-mRNA splicing > plastidial RNA splicing
Elaeis guineensis, MapMan bin assignment (PLAZA 5.0)

Identifier: 16.11.4.1
Parent bin: RNA processing > organelle machinery > pre-mRNA splicing
Child terms with annotated genes: RNA processing > organelle machinery > pre-mRNA splicing > plastidial RNA splicing > group-II intron splicing (13); RNA processing > organelle machinery > pre-mRNA splicing > plastidial RNA splicing > splicing factor (CFM2) (1); RNA processing > organelle machinery > pre-mRNA splicing > plastidial RNA splicing > splicing factor (CFM3) (2); RNA processing > organelle machinery > pre-mRNA splicing > plastidial RNA splicing > splicing factor (OTP51) (1); RNA processing > organelle machinery > pre-mRNA splicing > plastidial RNA splicing > splicing factor (HPE1) (1)

RNA processing > organelle machinery > pre-mRNA splicing > plastidial RNA splicing > group-II intron splicing (13):
p5.00_sc00001_p0775, p5.00_sc00004_p0004, p5.00_sc00005_p0061, p5.00_sc00008_p0050, p5.00_sc00008_p0137, p5.00_sc00094_p0044, p5.00_sc00116_p0066, p5.00_sc00126_p0043, p5.00_sc00148_p0005, p5.00_sc00166_p0019, p5.00_sc00173_p0049, p5.00_sc00390_p0007, p5.00_sc00410_p0015

RNA processing > organelle machinery > pre-mRNA splicing > plastidial RNA splicing > splicing factor (CFM2) (1):
p5.00_sc00020_p0003

RNA processing > organelle machinery > pre-mRNA splicing > plastidial RNA splicing > splicing factor (CFM3) (2):
- p5.00_sc00028_p0067
- p5.00_sc00145_p0004

RNA processing > organelle machinery > pre-mRNA splicing > plastidial RNA splicing > splicing factor (OTP51) (1):
- p5.00_sc00147_p0028

RNA processing > organelle machinery > pre-mRNA splicing > plastidial RNA splicing > splicing factor (HPE1) (1):
p5.00_sc00044_p0106
